Organism: Arabidopsis thaliana
Source: MapMan bin assignment (Mercator4 X4, Ensembl Plants 39)

Genes assigned to this bin (1):
- AT3G57060 (binding protein)

MapMan bin: Cell cycle > mitosis and meiosis > chromatin condensation > condensin I complex > CAP-D2A component
Identifier: 13.3.1.2.1
Parent bin: Cell cycle > mitosis and meiosis > chromatin condensation > condensin I complex
